EMBL GEMs Izhakiella capsodis N6PO6: Valine, leucine, and isoleucine metabolism
Organism: Izhakiella capsodis N6PO6
16 reactions and 16 genes.
The model file names no subsystems; reactions are grouped by the subsystem or pathway that their identifiers have in BiGG, VMH, KEGG or MetaCyc, so a group may be only a fragment of its pathway.

- (R)-2,3-Dihydroxy-3-methylbutanoate => 3-Methyl-2-oxobutanoate + H2O in the cytosol. Dihydroxy-acid dehydratase (2,3-dihydroxy-3-methylbutanoate) (EC 4.2.1.9), encoded by WP_092878056.1.
- 3-Methyl-2-oxobutanoate + Acetyl-CoA + H2O => 3-Carboxy-3-hydroxy-4-methylpentanoate + Coenzyme A + H+ in the cytosol. 2-isopropylmalate synthase (EC 2.3.3.13), encoded by WP_092876419.1.
- 2-Isopropylmaleate + H2O <=> 3-Carboxy-3-hydroxy-4-methylpentanoate in the cytosol. 2-isopropylmalate hydratase (EC 4.2.1.33), encoded by WP_092876423.1 and WP_092876425.1.
- 2-Oxoglutarate + L-Valine <=> 3-Methyl-2-oxobutanoate + L-Glutamate in the cytosol. Valine transaminase (EC 2.6.1.6), encoded by WP_092878054.1.
- 3-Methyl-2-oxobutanoate + L-Alanine => Pyruvate + L-Valine in the cytosol. Valine-pyruvate aminotransferase (EC 2.6.1.66), encoded by WP_092873672.1.
- 2-Oxobutanoate + H+ + Pyruvate => (S)-2-Aceto-2-hydroxybutanoate + CO2 in the cytosol. 2-aceto-2-hydroxybutanoate synthase (EC 2.2.1.6), encoded by WP_092878857.1 or (WP_092876413.1 and WP_092876415.1) or (WP_092878050.1 and WP_092878052.1).
- (S)-2-Aceto-2-hydroxybutanoate + H+ + Nicotinamide adenine dinucleotide phosphate - reduced <=> (R)-2,3-Dihydroxy-3-methylpentanoate + Nicotinamide adenine dinucleotide phosphate in the cytosol. Ketol-acid reductoisomerase (2-Acetolactate) (EC 1.1.1.86), encoded by WP_092878321.1.
- (R)-2,3-Dihydroxy-3-methylpentanoate => (S)-3-Methyl-2-oxopentanoate + H2O in the cytosol. Dihydroxy-acid dehydratase (2,3-dihydroxy-3-methylpentanoate) (EC 4.2.1.9), encoded by WP_092878056.1.
- 2-Oxoglutarate + L-Isoleucine <=> (S)-3-Methyl-2-oxopentanoate + L-Glutamate in the cytosol. Isoleucine transaminase (EC 2.6.1.42), encoded by WP_092878054.1.
- 4-Methyl-2-oxopentanoate + L-Glutamate => 2-Oxoglutarate + L-Leucine in the cytosol. Leucine transaminase (irreversible) (EC 2.6.1.67), encoded by WP_092876625.1 or WP_092878054.1.
- H+ + 2 Pyruvate => (S)-2-Acetolactate + CO2 in the cytosol. Acetolactate synthase (EC 2.2.1.6), encoded by WP_092878857.1 or (WP_092876413.1 and WP_092876415.1) or (WP_092878050.1 and WP_092878052.1).
- (R)-2,3-Dihydroxy-3-methylbutanoate + Nicotinamide adenine dinucleotide phosphate <=> (S)-2-Acetolactate + H+ + Nicotinamide adenine dinucleotide phosphate - reduced in the cytosol. Ketol-acid reductoisomerase (2,3-dihydroxy-3-methylbutanoate) (EC 1.1.1.86), encoded by WP_092878321.1.
- 3-Carboxy-2-hydroxy-4-methylpentanoate + Nicotinamide adenine dinucleotide => 3-Carboxy-4-methyl-2-oxopentanoate + H+ + Nicotinamide adenine dinucleotide - reduced in the cytosol. 3-isopropylmalate dehydrogenase (EC 1.1.1.85), encoded by WP_092876421.1.
- 3-Carboxy-4-methyl-2-oxopentanoate + H+ => 4-Methyl-2-oxopentanoate + CO2 in the cytosol. 2-Oxo-4-methyl-3-carboxypentanoate decarboxylation (EC 1.1.1.85), encoded by WP_092876421.1 (can also be spontaneous).
- 3-Carboxy-2-hydroxy-4-methylpentanoate <=> 2-Isopropylmaleate + H2O in the cytosol. 3-isopropylmalate dehydratase (EC 4.2.1.33), encoded by WP_092876423.1 and WP_092876425.1.
- L-Threonine => 2-Oxobutanoate + Ammonium in the cytosol. L-threonine deaminase (EC 4.3.1.19), encoded by WP_092878058.1 or WP_092878470.1.

Genes: WP_092878857.1, WP_092876413.1, WP_092876415.1, WP_092878050.1, WP_092878052.1, WP_092878056.1, WP_092878054.1, WP_092876421.1, WP_092876423.1, WP_092876425.1, WP_092876419.1, WP_092878321.1, WP_092876625.1, WP_092878058.1, WP_092878470.1, WP_092873672.1